Homologous recombination - Chryseobacterium taklimakanense
KEGG pathway ctak03440
Organism: Chryseobacterium taklimakanense (Prokaryotes > Bacteria > Bacteroidota > Chryseobacterium)
The steps and any description are KEGG's general ones. This genome's genes are matched to them by orthology.
Class: Genetic Information Processing > Replication and repair

[Genes]
  recJ (4412677_01946): Single-stranded-DNA-specific exonuclease recJ [K07462; EC 3.1.-.-]
  ssb (4412677_00018): Helix-destabilizing protein [K03111]
  recF (4412677_00809): DNA replication and repair protein recF [K03629]
  4412677_02375: DNA repair protein RecO [K03584]
  recR (4412677_02442): Recombination protein RecR [K06187]
  recA (4412677_01165): Recombinase A [K03553]
  polA (4412677_02453): DNA polymerase I [K02335; EC 2.7.7.7]
  ruvA (4412677_02253): Holliday junction ATP-dependent DNA helicase RuvA [K03550]
  ruvB (4412677_01258): Holliday junction ATP-dependent DNA helicase RuvB [K03551; EC 5.6.2.4]
  ruvC (4412677_01343): Crossover junction endodeoxyribonuclease RuvC [K01159; EC 3.1.21.10]
  4412677_00080: Divergent AAA domain [K03655; EC 5.6.2.4]
  recG (4412677_02363): ATP-dependent DNA helicase recG [K03655; EC 5.6.2.4]
  dnaE_1 (4412677_00823): DNA polymerase III subunit alpha [K02337; EC 2.7.7.7]
  dnaE_2 (4412677_00966): DNA polymerase III subunit alpha [K02337; EC 2.7.7.7]
  dnaN (4412677_00767): DNA polymerase III subunit beta [K02338; EC 2.7.7.7]
  dnaX (4412677_00157): DNA polymerase III subunit tau [K02343; EC 2.7.7.7]
  4412677_00413: DNA polymerase III subunit delta [K02340; EC 2.7.7.7]
  4412677_00033: DNA polymerase III subunit delta' [K02341; EC 2.7.7.7]
  dinG_1 (4412677_00585): Probable ATP-dependent helicase dinG homolog [K02342; EC 2.7.7.7]
  dinG_2 (4412677_01743): Probable ATP-dependent helicase dinG homolog [K02342; EC 2.7.7.7]
  dnaQ (4412677_02034): DNA polymerase III subunit epsilon [K02342; EC 2.7.7.7]
  priA (4412677_00457): Primosomal protein N' [K04066; EC 5.6.2.4]
